Pathway: Selenocompound metabolism - Chryseoglobus sp. 28M-23
KEGG pathway chre00450
Organism: Chryseoglobus sp. 28M-23 (Prokaryotes > Bacteria > Actinomycetota > Microcella)
The steps and any description are KEGG's general ones. This genome's genes are matched to them by orthology.
Only part of this genome's gene assignments is listed here.
Class: Metabolism > Metabolism of other amino acids

[Reactions]
  L-Selenocysteine => L-Alanine + Hydrogen selenide. L-Selenocysteine + Reduced acceptor <=> Hydrogen selenide + L-Alanine + Acceptor (R03599, EC 4.4.1.16). Catalysed by cysteine desulfurase / selenocysteine lyase: sufS (IE160_02355).
  L-Selenocysteine => L-Selenocystathionine. O-Phosphorylhomoserine + L-Selenocysteine <=> L-Selenocystathionine + Orthophosphate (R04944, EC 2.5.1.48). Catalysed by cystathionine gamma-synthase: IE160_10860.
  L-Selenocystathionine => Selenohomocysteine. L-Selenocystathionine + H2O <=> Selenohomocysteine + Ammonia + Pyruvate (R04941, EC 4.4.1.13). Catalysed by cysteine-S-conjugate beta-lyase: IE160_00645.
  L-Selenomethionine => Selenomethionyl-tRNA(Met). ATP + L-Selenomethionine + tRNA(Met) <=> AMP + Diphosphate + Selenomethionyl-tRNA(Met) (R04773, EC 6.1.1.10). Catalysed by methionyl-tRNA synthetase: IE160_02570.
  L-Selenocysteine => L-Selenocystathionine. O-Succinyl-L-homoserine + L-Selenocysteine <=> L-Selenocystathionine + Succinate (R04946, EC 2.5.1.48). Catalysed by cystathionine gamma-synthase: IE160_10860.
  Selenite => Hydrogen selenide. Hydrogen selenide + 3 NADP+ + 3 H2O <=> Selenite + 3 NADPH + 5 H+ (R03596, EC 1.8.1.9). Catalysed by thioredoxin reductase (NADPH): trxB (IE160_12375).
  Methylselenic acid => Methaneselenol. 2 NADPH + 2 H+ + Methylselenic acid <=> 2 NADP+ + 2 H2O + Methaneselenol (R09372, EC 1.8.1.9). Catalysed by thioredoxin reductase (NADPH): trxB.
